A KEGG organism pathway
Organism: Papilio xuthus (Asian swallowtail) (Eukaryotes > Animals > Insects > Lepidoptera)
Derived from the reference map by orthology, which does not show that the pathway is active here.

Interactions and regulation (reference wiring, genes placed by orthology):
raptor binds mTor/TOR1.
mTor/TOR1 binds Lst8.
The complex of raptor + mTor/TOR1 + Lst8 inhibits the complex of Atg1 + 106118686 [ATG13]/106126354 [ATG13] + Atg101 by phosphorylation.
The complex of raptor + mTor/TOR1 + Lst8 activates Tap42.
Tap42 activates mts.
mts inhibits the complex of Atg1 + 106118686 [ATG13]/106126354 [ATG13] + Atg101 by dephosphorylation.
Atg1 activates 106118686 [ATG13]/106126354 [ATG13].
106118686 [ATG13]/106126354 [ATG13] binds Atg101.
Pi3K59F activates 1-Phosphatidyl-D-myo-inositol by phosphorylation.
Atg10 activates Atg12.
Atg5 binds Atg12.
Atg16 binds the complex of Atg12 + Atg5.
The complex of Atg16 + Atg12 + Atg5 activates Atg3.
Atg4b/Atg4a inhibits Phosphatidylethanolamine.
Atg7 activates Atg12.

Genes:
raptor (106119010): protein raptor homolog [K07204]
mTor (106126681): serine/threonine-protein kinase mTOR [K07203; EC 2.7.11.1]
TOR1 (106126722): serine/threonine-protein kinase mTOR-like [K07203; EC 2.7.11.1]
Lst8 (106115610): target of rapamycin complex subunit lst8 [K08266]
Atg1 (106115857): serine/threonine-protein kinase unc-51 isoform X1 [K08269; EC 2.7.11.1]
106118686: autophagy-related protein 13 homolog [K08331]
106126354: autophagy-related protein 13 homolog [K08331]
Atg101 (106115756): autophagy-related protein 101 [K19730]
Tap42 (106124006): immunoglobulin-binding protein 1 [K17606]
mts (106126792): serine/threonine-protein phosphatase 2A catalytic subunit beta isoform isoform X1 [K04382; EC 3.1.3.16]
Atg9 (106126412): autophagy-related protein 9A [K17907]
106120205: autophagy-related protein 2 homolog A isoform X1 [K17906]
106120998: WD repeat domain phosphoinositide-interacting protein 2 [K17908]
Atg6 (106125835): beclin-1-like protein [K08334]
Pi3K59F (106122537): phosphatidylinositol 3-kinase catalytic subunit type 3 [K00914; EC 2.7.1.137]
Vps15 (106128489): phosphoinositide 3-kinase regulatory subunit 4 isoform X1 [K08333; EC 2.7.11.1]
Atg12 (106121084): ubiquitin-like protein ATG12 [K08336]
Atg5 (106117040): autophagy protein 5 [K08339]
Atg16 (106122464): autophagy-related protein 16-1 isoform X1 [K17890]
Atg7 (106119404): ubiquitin-like modifier-activating enzyme ATG7 [K08337]
Atg10 (106124331): ubiquitin-like-conjugating enzyme ATG10 [K17888]
Atg3 (106125908): ubiquitin-like-conjugating enzyme ATG3 [K08343]
Atg4b (106120239): cysteine protease ATG4D [K08342; EC 3.4.22.-]
Atg4a (106127496): cysteine protease ATG4B [K08342; EC 3.4.22.-]

Compounds on the reference map, across all species:
Phosphatidylethanolamine; 1-Phosphatidyl-D-myo-inositol; 1-Phosphatidyl-1D-myo-inositol 3-phosphate

This pathway is Autophagy - other - Papilio xuthus (Asian swallowtail).
KEGG pathway pxu04136
Class: Cellular Processes > Transport and catabolism

Autophagy is a degradative pathway for the removal of cytoplasmic materials in eukaryotic cells, and is characterized by the formation of a double-membrane structure called the autophagosome, either in a housekeeping capacity or during stress and senescence. The process of autophagy could be divided into several stages: induction, vesicle nucleation, elongation and closure, and fusion and digestion. Most essential autophagic machineries are conserved throughout eukaryotes (see map04140 for animals and map04138 for fungi). This map is for other eukaryotes including plants and protists, where autophagy related genes (ATGs) play similar roles in the life cycle. However, autophagy has been relatively less studied in lower eukaryotes.
